Cysteine and methionine metabolism - Falsihalocynthiibacter arcticus
KEGG pathway hat00270
Organism: Falsihalocynthiibacter arcticus (Prokaryotes > Bacteria > Alphaproteobacteria > Falsihalocynthiibacter)
The steps and any description are KEGG's general ones. This genome's genes are matched to them by orthology.
Only part of this genome's gene assignments is listed here.
Class: Metabolism > Amino acid metabolism

Cysteine biosynthesis, serine => cysteine (module M00021, complete in this genome)
1. L-Serine <=> O-Acetyl-L-serine. L-Serine + Acetyl-CoA <=> O-Acetyl-L-serine + CoA (R00586, EC 2.3.1.30). Catalysed by serine O-acetyltransferase: RC74_14995.
2. O-Acetyl-L-serine + Hydrogen sulfide => L-Cysteine. O-Acetyl-L-serine + Hydrogen sulfide <=> L-Cysteine + Acetate (R00897, EC 2.5.1.47). Catalysed by cysteine synthase: RC74_16000.

Further reactions
* L-Aspartate => 4-Phospho-L-aspartate. ATP + L-Aspartate <=> ADP + 4-Phospho-L-aspartate (R00480, EC 2.7.2.4). Catalysed by aspartate kinase: RC74_02370.
* L-Aspartate 4-semialdehyde <=> L-Homoserine. L-Homoserine + NAD+ <=> L-Aspartate 4-semialdehyde + NADH + H+ (R01773, EC 1.1.1.3). Catalysed by homoserine dehydrogenase: RC74_10505.
* L-Aspartate 4-semialdehyde <=> L-Homoserine. L-Homoserine + NADP+ <=> L-Aspartate 4-semialdehyde + NADPH + H+ (R01775, EC 1.1.1.3). Catalysed by homoserine dehydrogenase: RC74_10505.
* O-Succinyl-L-homoserine => L-Cystathionine. O-Succinyl-L-homoserine + L-Cysteine <=> L-Cystathionine + Succinate (R03260, EC 2.5.1.48). Catalysed by cystathionine gamma-synthase: RC74_16630.
* S-Adenosyl-L-homocysteine => L-Homocysteine. S-Adenosyl-L-homocysteine + H2O <=> Adenosine + L-Homocysteine (R00192, EC 3.13.2.1). Catalysed by adenosylhomocysteinase: RC74_05720.
* S-Adenosyl-L-methionine => N-Acyl-L-homoserine lactone + 5'-Methylthioadenosine. Acyl-[acyl-carrier protein] + S-Adenosyl-L-methionine <=> Acyl-carrier protein + 5'-Methylthioadenosine + N-Acyl-L-homoserine lactone (R08940, EC 2.3.1.184). Catalysed by acyl homoserine lactone synthase: RC74_09435.
* O-Acetyl-L-homoserine => L-Homocysteine. O-Acetyl-L-homoserine + Thiosulfate + Thioredoxin + H+ <=> L-Homocysteine + Sulfite + Thioredoxin disulfide + Acetate (R02026). Catalysed by cystathionine gamma-synthase: RC74_16630.
* O-Acetyl-L-homoserine => L-Cystathionine. O-Acetyl-L-homoserine + L-Cysteine <=> L-Cystathionine + Acetate (R03217, EC 2.5.1.48). Catalysed by cystathionine gamma-synthase: RC74_16630.
* O-Succinyl-L-homoserine => 2-Oxobutanoate. O-Succinyl-L-homoserine + H2O <=> 2-Oxobutanoate + Succinate + Ammonia (R00999, EC 2.5.1.48). Catalysed by cystathionine gamma-synthase: RC74_16630.
* O-Succinyl-L-homoserine => L-Homocysteine. O-Succinyl-L-homoserine + Hydrogen sulfide <=> L-Homocysteine + Succinate (R01288, EC 2.5.1.48). Catalysed by cystathionine gamma-synthase: RC74_16630.
* Mercaptopyruvate => Pyruvate. Mercaptopyruvate + Thioredoxin <=> Hydrogen sulfide + Pyruvate + Thioredoxin disulfide (R03105, EC 2.8.1.2). Catalysed by thiosulfate/3-mercaptopyruvate sulfurtransferase: sseA (RC74_08350).
* O-Phospho-L-serine <=> 3-Phosphonooxypyruvate. O-Phospho-L-serine + 2-Oxoglutarate <=> 3-Phosphonooxypyruvate + L-Glutamate (R04173, EC 2.6.1.52). Catalysed by phosphoserine aminotransferase: RC74_06605.
* O-Phospho-L-serine => L-Cysteine. O-Phospho-L-serine + Hydrogen sulfide <=> L-Cysteine + Orthophosphate (R07274, EC 2.5.1.47). Catalysed by cysteine synthase: RC74_16000.
* (2R)-3-Sulfolactate <=> 3-Sulfopyruvate. (2R)-3-Sulfolactate + NAD+ <=> 3-Sulfopyruvate + NADH + H+ (R07136, EC 1.1.1.37). Catalysed by malate dehydrogenase: RC74_09350.

Modules complete in this genome
* Cysteine biosynthesis, serine => cysteine (M00021)
